# RNA polymerase - Cyclobacterium marinum
KEGG pathway cmr03020
Organism: Cyclobacterium marinum (Prokaryotes > Bacteria > Bacteroidota > Cyclobacterium)
Genes are placed on KEGG's reference pathway by orthology. The organism may not use every step.
Class: Genetic Information Processing > Transcription

[Genes]
* Cycma_2582: DNA-directed RNA polymerase subunit beta [K03043; EC 2.7.7.6]
* Cycma_2583: DNA-directed RNA polymerase subunit beta' [K03046; EC 2.7.7.6]
* Cycma_2616: DNA-directed RNA polymerase subunit alpha [K03040; EC 2.7.7.6]
